L-threonine degradation via oxydo-reductase pathway in Pandoraea anhela

Class: Amino-acid degradation. Proteins placed by automatic annotation (unreviewed entries).

Sub-pathway: glycine from L-threonine
Step 2 of 2: glycine C-acetyltransferase (EC 2.3.1.29). Genes: kbl (PAN31108_04064, A0A5E4XSB8)
  glycine + acetyl-CoA = (2S)-2-amino-3-oxobutanoate + CoA [RHEA:20736]
